Pathway: Phenylalanine metabolism - Pteropus alecto (black flying fox)
KEGG pathway pale00360
Organism: Pteropus alecto (black flying fox) (Eukaryotes > Animals > Mammals > Chiroptera)
Genes are placed on KEGG's reference pathway by orthology. The organism may not use every step.
Class: Metabolism > Amino acid metabolism

Reactions:
  Phenylpyruvate <=> L-Phenylalanine. L-Phenylalanine + 2-Oxoglutarate <=> Phenylpyruvate + L-Glutamate (R00694, EC 2.6.1.1, 2.6.1.5). Catalysed by tyrosine aminotransferase: TAT (102892915); aspartate aminotransferase, cytoplasmic: GOT1 (102881255), GOT1L1 (102880173); aspartate aminotransferase, mitochondrial: GOT2 (102888728).
  Phenylpyruvate => 2-Hydroxyphenylacetate. Phenylpyruvate + Oxygen <=> 2-Hydroxyphenylacetate + CO2 (R01372, EC 1.13.11.27). Catalysed by 4-hydroxyphenylpyruvate dioxygenase: HPD (102878890).
  Phenylacetaldehyde <=> Phenylacetic acid. Phenylacetaldehyde + NAD+ + H2O <=> Phenylacetic acid + NADH + H+ (R02536, EC 1.2.1.5). Catalysed by aldehyde dehydrogenase (NAD(P)+): ALDH3B2 (102888323), ALDH3A1 (102889891), ALDH3B1 (102895234).
  Phenylacetaldehyde <=> Phenylacetic acid. Phenylacetaldehyde + NADP+ + H2O <=> Phenylacetic acid + NADPH + H+ (R02537, EC 1.2.1.5). Catalysed by aldehyde dehydrogenase (NAD(P)+): ALDH3B2, ALDH3A1, ALDH3B1.
  Phenylpyruvate <=> 2-Hydroxy-3-phenylpropenoate (R01378, EC 5.3.2.1). Catalysed by phenylpyruvate tautomerase: MIF (102882544).
  L-Phenylalanine => Phenylpyruvate. L-Phenylalanine + H2O + Oxygen <=> Phenylpyruvate + Ammonia + Hydrogen peroxide (R00689, EC 1.4.3.2). Catalysed by L-amino-acid oxidase: IL4I1 (102897392), 102888858.
  L-Phenylalanine => Phenethylamine. L-Phenylalanine <=> Phenethylamine + CO2 (R00699, EC 4.1.1.28). Catalysed by aromatic-L-amino-acid/L-tryptophan decarboxylase: DDC (102893985).
  Phenethylamine <=> Phenylacetaldehyde. Phenethylamine + Oxygen + H2O <=> Phenylacetaldehyde + Ammonia + Hydrogen peroxide (R02613, EC 1.4.3.21, 1.4.3.4). Catalysed by monoamine oxidase: MAOA (102878757), MAOB (102879012); primary-amine oxidase: 102898390, AOC2 (102898638), 102897640.
  L-Phenylalanine => L-Tyrosine. Tetrahydrobiopterin + L-Phenylalanine + Oxygen <=> Dihydrobiopterin + L-Tyrosine + H2O (R01795, EC 1.14.16.1). Catalysed by phenylalanine-4-hydroxylase: PAH (102889914).

Compounds on the reference map, across all species:
Pyruvate; Acetyl-CoA; Succinate; L-Phenylalanine; L-Tyrosine; Acetaldehyde; Succinyl-CoA; Fumarate; Phenylpyruvate; trans-Cinnamate; Benzoyl-CoA; Phenylacetyl-CoA; 2-Hydroxy-2,4-pentadienoate; Phenylacetaldehyde; 4-Hydroxyphenylacetate; 3-(2-Hydroxyphenyl)propanoate; trans-2-Hydroxycinnamate; alpha-Oxo-benzeneacetic acid; 3-Oxoadipyl-CoA; D-Phenylalanine; 2-Phenylacetamide; 2-Hydroxy-3-phenylpropenoate; N-Acetyl-L-phenylalanine; 4-Hydroxy-2-oxopentanoate; 3-(2,3-Dihydroxyphenyl)propanoate; Phenylacetylglutamine; 2-Hydroxy-6-oxonona-2,4-diene-1,9-dioate; Phenethylamine; 3-Hydroxyphenylacetate; Phenylacetylglycine; Phenyllactate; Phenylpropanoate; 2-Hydroxyphenylacetate; Phenylethyl alcohol; 2,6-Dihydroxyphenylacetate; Phenylacetic acid; 3-(3-Hydroxyphenyl)propanoic acid; cis-3-(Carboxy-ethyl)-3,5-cyclo-hexadiene-1,2-diol; trans-3-Hydroxycinnamate; cis-3-(3-Carboxyethenyl)-3,5-cyclohexadiene-1,2-diol; trans-2,3-Dihydroxycinnamate; 2-Hydroxy-6-ketononatrienedioate; 5-Carboxy-2-pentenoyl-CoA; (3S)-3-Hydroxyadipyl-CoA; Phenylglyoxylyl-CoA; 3-Oxo-5,6-dehydrosuberyl-CoA; 3-Oxo-5,6-dehydrosuberyl-CoA semialdehyde; 2-Oxepin-2(3H)-ylideneacetyl-CoA; 2-(1,2-Epoxy-1,2-dihydrophenyl)acetyl-CoA

Related pathways:
  Glycolysis / Gluconeogenesis; Citrate cycle (TCA cycle); Tyrosine metabolism; Phenylalanine, tyrosine and tryptophan biosynthesis
